Oxidoreductases: oxidizing metal ions (EC 1.16) in the metabolic network rhea_CAMJE of Campylobacter jejuni subsp. jejuni serotype O:2 (strain ATCC 700819 / NCTC 11168)

- bacterial non-heme ferritin: 4 Fe(2+) + O2 + 6 H2O <=> 4 iron(III) oxide-hydroxide + 12 H(+) [generic compartment 1]. Genes: cft. EC 1.16.3.2
